A KEGG organism pathway
Organism: Antechinus flavipes (yellow-footed antechinus) (Eukaryotes > Animals > Mammals > other Metatheria)
Derived from the reference map by orthology, which does not show that the pathway is active here.

Interactions and regulation (reference wiring, genes placed by orthology):
* The complex of WASF1 + ABI2 + BRK1 + CYFIP1 activates ARPC5L group (ARPC5L, ARPC5, ARPC4, ARPC3, ARPC1B, ARPC1A, ACTR3, ACTR3B, ACTR2, ARPC2, 127554901 [ACTR3]).
* ARPC5L group activates ACTG1 group (ACTG1, ACTB, 127540814 [ACTB_G1], 127542395 [ACTB_G1], 127547611 [ACTB_G1], 127551984 [ACTB_G1]).
* WNT16 group (WNT16, WNT4, WNT1, WNT3, WNT6, WNT10A, WNT11, WNT9B) activates the complex of LRP5/LRP6 + FZD10 group (FZD10, FZD9, FZD2, FZD3, FZD7, FZD1, FZD4, FZD6).
* The complex of LRP5/LRP6 + FZD10 group activates DVL2.
* DVL2 inhibits the complex of GSK3B + AXIN1/AXIN2 + APC2/APC.
* CDH2 group (CDH2, CDH3, CDH4, CDH5, CDH7, CDH10, CDH11, CDH12, CDH15, CDH16, CDH17, CDH18, CDH20, CDH19, CDH26, CDH22, CDH1, 127548678 [CDH13]) dissociates from CTNND1/CTNND2 and CTNNB1.
* CTNND1/CTNND2 activates VAV1/VAV2/VAV3.
* CTNND1/CTNND2 inhibits RHOA/127541249 [RHOA]/127549354 [RHOA].
* VAV1/VAV2/VAV3 activates CDC42/127564730 [CDC42] and RAC1/RAC2/RAC3.
* RHOA/127541249 [RHOA]/127549354 [RHOA] activates ROCK1/ROCK2.
* ROCK1/ROCK2 indirectly activates IKBKB/IKBKG.
* IKBKB/IKBKG phosphorylates NFKBIA.
* NFKBIA dissociates from the complex of NFKB1 + RELA.
* CTNNB1 indirectly activates CTNNB1.
* CTNNB1 dissociates from CTNNA2/CTNNA1/CTNNA3.
* CTNNB1 activates the complex of LEF1 group (LEF1, TCF7, TCF7L2, TCF7L1) + EP300/CREBBP.
* CTNNA2/CTNNA1/CTNNA3 inhibits IKBKB/IKBKG.
* GSK3B inhibits CTNNB1 by phosphorylation.
* The complex of 127550018 [PCDHB]/127550030 [PCDHB]/127550031 [PCDHB] + 127550032 [PCDHGC]/127546732 [PCDHGB] inhibits PTK2B and PTK2.
* PTK2B inhibits RAC1/RAC2/RAC3.
* PTK2B inhibits GSK3B by phosphorylation.
* RAC1/RAC2/RAC3 activates WASF1.
* 127550032 [PCDHGC] indirectly activates AXIN1/AXIN2.
* AXIN1/AXIN2 activates the complex of GSK3B + APC2/APC + CSNK1A1 group (CSNK1A1, 127539888 [CSNK1A], 127542567 [CSNK1A], 127542593 [CSNK1A], 127542886 [CSNK1A], 127543249 [CSNK1A], 127557805 [CSNK1A]).
* 127550032 [PCDHGC]/127546732 [PCDHGB] inhibits CTNNB1.
* PPP1R1B inhibits PPP1CA/PPP1CC/PPP1CB.
* CDH2 group binds CTNNB1, JUP and CTNND1/CTNND2.
* CDH2 group activates EGFR/ERBB2, FGFR1, MET, FLT4/KDR, IGF1R and PDGFRA/PDGFRB.
* CTNND1/CTNND2 activates ARHGAP35.
* ARHGAP35 inhibits RHOA/127541249 [RHOA]/127549354 [RHOA].
* JUP binds CTNNA2/CTNNA1/CTNNA3.
* CTNNA2/CTNNA1/CTNNA3 binds ACTG1 group and AFDN group (AFDN, LIMA1, TJP1, VCL, ACTN1, ACTN4, 127549190 [FMN1]).
* CTNNA2/CTNNA1/CTNNA3 activates the complex of WWC1 + NF2/127558742 [NF2].
* AFDN group binds ACTG1 group.
* CTNNB1 binds CTNNA2/CTNNA1/CTNNA3.
* WWC1 activates the complex of LATS2/LATS1 + MOB1A.
* The complex of LATS2/LATS1 + MOB1A inhibits the complex of TEAD4/TEAD1/TEAD3 + YAP1/WWTR1 by phosphorylation.
* NF2/127558742 [NF2] activates the complex of SAV1 + STK3.
* The complex of SAV1 + STK3 activates LATS2/LATS1 by phosphorylation.
* PCDH11X inhibits PPP1CA/PPP1CC/PPP1CB and CTNNB1.
* PCDH10/PCDH19/127553282 [PCDH12_17_18] indirectly activates the complex of GSK3B + APC2/APC + CSNK1A1 group.
* PCDH10/127553282 [PCDH12_17_18] activates TAOK3/TAOK2/TAOK1.
* PCDH10/127553282 [PCDH12_17_18] binds CDH2/CDH11.
* TAOK3/TAOK2/TAOK1 activates MAP2K3 by phosphorylation.
* MAP2K3 activates MAPK11 group (MAPK11, MAPK12, MAPK13, MAPK14) by phosphorylation.
* MAPK11 group activates the complex of CDH2 + PCDH10/127553282 [PCDH12_17_18] + TAOK3/TAOK2/TAOK1.
* EGFR/ERBB2 indirectly activates RRAS2 group (RRAS2, MRAS, HRAS, KRAS, NRAS, RRAS, 127537819 [KRAS], 127537860 [KRAS], 127538037 [KRAS], 127538119 [KRAS], 127538128 [KRAS], 127538787 [KRAS], 127538953 [KRAS], 127539191 [KRAS], 127539349 [KRAS], 127539435 [KRAS], 127539441 [KRAS], 127541495 [KRAS], 127564364 [KRAS], 127564665 [KRAS], 127564858 [KRAS], 127564890 [KRAS], 127564892 [KRAS], 127538788 [NRAS], 127538790 [NRAS], 127538791 [NRAS], 127538792 [NRAS], 127538794 [NRAS], 127541494 [NRAS]).
* RRAS2 group activates RAF1.
* RAF1 activates MAP2K1/MAP2K2 by phosphorylation.
* MAP2K1/MAP2K2 activates MAPK1/MAPK3 by phosphorylation.
* PCDH10/127553282 [PCDH12_17_18] binds CDH2 and the complex of WASF1 + ABI2 + BRK1 + CYFIP1.
* The complex of WASF1 + ABI2 + BRK1 + CYFIP1 activates ARPC5L group.
* ACTG1 group indirectly activates CDH2 and GABRR3 group (GABRR3, GABRR1, GABRA2, GABRA4, GABRA3, GABRA6, GABRA1, GABRA5, GABRB1, GABRB2, GABRB3, GABRD, GABRG2, GABRG3, GABRP, GABRQ, 127561991 [GABRR], 127542673 [GABRE], 127540457 [GABRG]).
* PCDH10/PCDH19/127553282 [PCDH12_17_18] binds GABRR3 group and the complex of WASF1 + ABI2 + BRK1 + CYFIP1.
* DSG1 binds ERBIN.
* ERBIN inhibits SHOC2.
* SHOC2 activates RRAS2 group.
* DSG3 binds PKP1.
* PKP1 inhibits the complex of YWHAZ group (YWHAZ, YWHAQ, YWHAB, YWHAE, YWHAH, YWHAG) + YAP1/WWTR1.
* PKP2 indirectly activates YAP1/WWTR1.
* PCDH15 binds the complex of LHFPL2 + TMC2 group (TMC2, TMC8, TMC5, TMC7) + CIB2.
* USH1C/USH1G binds MYO1F group (MYO1F, MYO1H, MYO1E, MYO1B, MYO1C, MYO1D, MYO1A, MYO7A).
* WNT16 group activates the complex of LRP5/LRP6 + FZD10 group.
* The complex of LRP5/LRP6 + FZD10 group indirectly activates CTNNB1.
* CTNNB1 activates the complex of LEF1 group + EP300/CREBBP.
* The complex of DSG4 group (DSG4, DSG1, DSG2, DSG3) + DSC1/127543922 [DSC2]/127543921 [DSC3] binds the complex of PKP3/PKP1/PKP2 + DSP + JUP.
* The complex of DSG4 group + DSC1/127543922 [DSC2]/127543921 [DSC3] indirectly activates GJA1 and SCN3B/SCN1B.
* The complex of PKP3/PKP1/PKP2 + DSP + JUP binds KRT9 group (KRT9, KRT40, KRT19, KRT13, KRT36, KRT35, KRT32, KRT23, KRT20, KRT10, KRT27, KRT26, KRT12, KRT18, KRT84, KRT3, KRT79, KRT4, KRT2, KRT72, KRT80, KRT78, KRT82, KRT8, KRT7, DES, VIM, 127558803 [KRT1], 127558811 [KRT1], 127560150 [KRT1], 127560151 [KRT1], 127560152 [KRT1], 127560153 [KRT1], 127560160 [KRT1], 127560161 [KRT1], 127560162 [KRT1], 127560163 [KRT1], 127560164 [KRT1], 127560177 [KRT1], 127560179 [KRT1], 127560181 [KRT1], 127561344 [KRT1], 127561353 [KRT1], 127538707 [KRT2], 127538708 [KRT2], 127538709 [KRT2], 127538710 [KRT2], 127538711 [KRT2], 127539271 [KRT2], 127539272 [KRT2], 127539273 [KRT2], 127539458 [KRT2], 127539459 [KRT2], 127539460 [KRT2], 127539462 [KRT2], 127563996 [KRT2], 127564151 [KRT2], 127564483 [KRT2], 127564484 [KRT2], 127564485 [KRT2], 127564826 [KRT2], 127564893 [KRT2]).
* JUP inhibits CTNNB1.
* DCHS1 binds FAT4.
* FAT4 binds AMOTL2, the complex of MPDZ + PALS1 and ATN1/RERE.
* CELSR2/CELSR1 binds the complex of CELSR2/CELSR1 + VANGL1.
* WNT11 activates the complex of CELSR2/CELSR1 + FZD10 group.
* The complex of CELSR2/CELSR1 + FZD10 group activates the complex of DVL2 + ANKRD6.
* The complex of DVL2 + ANKRD6 activates DAAM1/DAAM2.
* The complex of DVL2 + ANKRD6 indirectly activates RAC1/RAC2/RAC3.
* DAAM1/DAAM2 dissociates from RHOA/127541249 [RHOA]/127549354 [RHOA].
* RHOA/127541249 [RHOA]/127549354 [RHOA] indirectly activates MAPK10/MAPK9/MAPK8.
* RAC1/RAC2/RAC3 indirectly activates MAPK10/MAPK9/MAPK8.

Genes:
* WNT3 (127560380): wingless-type MMTV integration site family, member 3 [K00312]
* WNT4 (127555742): wingless-type MMTV integration site family, member 4 [K00408]
* WNT6 (127553094): wingless-type MMTV integration site family, member 6 [K00445]
* WNT9B (127561361): wingless-type MMTV integration site family, member 9 [K01064]
* WNT10A (127553093): protein Wnt-10a [K01357]
* WNT11 (127555059): wingless-type MMTV integration site family, member 11 [K01384]
* WNT16 (127564690): wingless-type MMTV integration site family, member 16 [K01558]
* APC2 (127545120): adenomatous polyposis coli protein 2 [K02085]
* APC (127562546): adenomatous polyposis coli protein isoform X1 [K02085]
* CTNNB1 (127539437): catenin beta-1 isoform X1 [K02105]
* AXIN1 (127542931): axin-1 isoform X1 [K02157]
* FZD2 (127560348): frizzled 2 [K02235]
* FZD3 (127548357): frizzled 3 [K02329]
* DVL2 (127560910): segment polarity protein dishevelled homolog DVL-2 isoform X1 [K02353]
* FZD4 (127555160): frizzled-4 [K02354]
* FZD6 (127544354): frizzled 6 [K02376]
* FZD7 (127553220): frizzled-7 [K02432]
* FZD1 (127564195): frizzled-1 [K02432]
* NFKB1 (127541094): nuclear factor NF-kappa-B p105 subunit isoform X1 [K02580]
* TCF7 (127549825): transcription factor 7 isoform X1 [K02620]
* HRAS (127540068): GTPase HRas [K02833]
* FZD10 (127545372): frizzled-10 [K02842]
* FZD9 (127558673): frizzled-9 [K02842]
* LRP5 (127541354): low-density lipoprotein receptor-related protein 5 [K03068]
* LRP6 (127563921): low-density lipoprotein receptor-related protein 6 [K03068]
* GSK3B (127554112): glycogen synthase kinase-3 beta isoform X1 [K03083; EC 2.7.11.26]
* WNT1 (127537975): wingless-type MMTV integration site family, member 1 [K03209]
* EGFR (127553324): epidermal growth factor receptor [K04361; EC 2.7.10.1]
* FGFR1 (127548241): fibroblast growth factor receptor 1 isoform X1 [K04362; EC 2.7.10.1]
* PDGFRA (127539873): platelet-derived growth factor receptor alpha [K04363; EC 2.7.10.1]
* RAF1 (127552087): RAF proto-oncogene serine/threonine-protein kinase isoform X1 [K04366; EC 2.7.11.1]
* MAP2K1 (127551242): dual specificity mitogen-activated protein kinase kinase 1 [K04368; EC 2.7.12.2]
* MAP2K2 (127544950): dual specificity mitogen-activated protein kinase kinase 2 [K04369; EC 2.7.12.2]
* MAPK1 (127545795): mitogen-activated protein kinase 1 isoform X1 [K04371; EC 2.7.11.24]
* MAPK3 (127556083): mitogen-activated protein kinase 3 [K04371; EC 2.7.11.24]
* AXIN2 (127560560): axin-2 [K04385]
* RAC1 (127564510): ras-related C3 botulinum toxin substrate 1 [K04392]
* CDC42 (127555744): cell division control protein 42 homolog isoform X1 [K04393]
* 127564730: cell division control protein 42 homolog [K04393]
* STK3 (127544323): serine/threonine-protein kinase 3 isoform X1 [K04412]
* TAOK3 (127545530): serine/threonine-protein kinase TAO3 isoform X1 [K04429; EC 2.7.11.1]
* TAOK2 (127556176): serine/threonine-protein kinase TAO2 isoform X1 [K04429; EC 2.7.11.1]
* TAOK1 (127558891): serine/threonine-protein kinase TAO1 [K04429; EC 2.7.11.1]
* MAP2K3 (127563289): dual specificity mitogen-activated protein kinase kinase 3 isoform X1 [K04432; EC 2.7.12.2]
* MAPK10 (127542137): mitogen-activated protein kinase 10 isoform X1 [K04440; EC 2.7.11.24]
* MAPK9 (127550306): mitogen-activated protein kinase 9 isoform X1 [K04440; EC 2.7.11.24]
* MAPK8 (127551815): mitogen-activated protein kinase 8 isoform X1 [K04440; EC 2.7.11.24]
* MAPK11 (127538834): mitogen-activated protein kinase 11 [K04441; EC 2.7.11.24]
* MAPK12 (127538838): mitogen-activated protein kinase 12 [K04441; EC 2.7.11.24]
* MAPK13 (127561225): mitogen-activated protein kinase 13 [K04441; EC 2.7.11.24]
* MAPK14 (127561226): mitogen-activated protein kinase 14 isoform X1 [K04441; EC 2.7.11.24]
* TCF7L1 (127547432): transcription factor 7-like 1 [K04490]
* TCF7L2 (127551589): transcription factor 7-like 2 isoform X1 [K04491]
* LEF1 (127539946): lymphoid enhancer-binding factor 1 isoform X1 [K04492]
* EP300 (127538400): histone acetyltransferase p300 isoform X1 [K04498; EC 2.3.1.48]
* CREBBP (127542170): CREB-binding protein [K04498; EC 2.3.1.48]
* PSEN1 (127549529): presenilin 1 [K04505; EC 3.4.23.-]
* VANGL1 (127559252): vang-like protein 1 isoform X1 [K04510]
* DAAM1 (127549581): disheveled-associated activator of morphogenesis 1 isoform X1 [K04512]
* DAAM2 (127561704): disheveled-associated activator of morphogenesis 2 isoform X1 [K04512]
* 127541249: transforming protein RhoA-like isoform X1 [K04513]
* 127549354: transforming protein RhoA-like [K04513]
* RHOA (127554850): transforming protein RhoA [K04513]
* ROCK1 (127543967): rho-associated protein kinase 1 isoform X1 [K04514; EC 2.7.11.39]
* PSEN2 (127559553): presenilin 2 [K04522; EC 3.4.23.-]
* CELSR1 (127538956): cadherin EGF LAG seven-pass G-type receptor 1 [K04600]
* CELSR2 (127559395): cadherin EGF LAG seven-pass G-type receptor 2 [K04601]
* NFKBIA (127549751): NF-kappa-B inhibitor alpha [K04734]
* RELA (127540746): transcription factor p65 isoform X1 [K04735]
* SCN1B (127556116): voltage-gated sodium channel type I beta [K04845]
* SCN3B (127554409): voltage-gated sodium channel type III beta [K04847]
* ERBB2 (127560210): receptor tyrosine-protein kinase erbB-2 [K05083; EC 2.7.10.1]
* IGF1R (127551347): insulin-like growth factor 1 receptor [K05087; EC 2.7.10.1]
* PDGFRB (127550081): platelet-derived growth factor receptor beta [K05089; EC 2.7.10.1]
* FLT4 (127550307): vascular endothelial growth factor receptor 3 [K05097; EC 2.7.10.1]
* KDR (127539795): vascular endothelial growth factor receptor 2 [K05098; EC 2.7.10.1]
* MET (127538921): hepatocyte growth factor receptor [K05099; EC 2.7.10.1]
* RYK (127554218): tyrosine-protein kinase RYK [K05128; EC 2.7.10.1]
* GABRA2 (127539734): gamma-aminobutyric acid receptor subunit alpha-2 [K05175]
* GABRA4 (127539810): gamma-aminobutyric acid receptor subunit alpha-4 [K05175]
* GABRA3 (127542555): gamma-aminobutyric acid receptor subunit alpha-3 [K05175]
* GABRA6 (127550162): gamma-aminobutyric acid receptor subunit alpha-6 [K05175]
* GABRA1 (127550164): gamma-aminobutyric acid receptor subunit alpha-1 [K05175]
* GABRA5 (127553719): gamma-aminobutyric acid receptor subunit alpha-5 [K05175]
* GABRB1 (127540832): gamma-aminobutyric acid receptor subunit beta-1 [K05181]
* GABRB2 (127550161): gamma-aminobutyric acid receptor subunit beta-2 isoform X1 [K05181]
* GABRB3 (127553718): gamma-aminobutyric acid receptor subunit beta-3 [K05181]
* GABRD (127555990): gamma-aminobutyric acid receptor subunit delta [K05184]
* 127542673: gamma-aminobutyric acid receptor subunit gamma-4-like [K05185]
* 127540457: gamma-aminobutyric acid receptor subunit gamma-1 [K05186]
* GABRG2 (127550165): gamma-aminobutyric acid receptor subunit gamma-2 isoform X1 [K05186]
* GABRG3 (127553720): gamma-aminobutyric acid receptor subunit gamma-3 [K05186]
* GABRP (127550195): gamma-aminobutyric acid receptor subunit pi [K05189]
* GABRR3 (127553586): gamma-aminobutyric acid receptor subunit rho-3 [K05190]
* GABRR1 (127561990): gamma-aminobutyric acid receptor subunit rho-1 [K05190]
* 127561991: gamma-aminobutyric acid receptor subunit rho-2 isoform X1 [K05190]
* GABRQ (127543268): gamma-aminobutyric acid receptor subunit theta [K05192]
* ATN1 (127539229): atrophin-1 (dentatorubral-pallidoluysian atrophy protein) [K05626]
* RERE (127555912): arginine-glutamic acid dipeptide repeats protein isoform X1 [K05628]
* CDH1 (127547749): cadherin-1 [K05689]
* CTNND1 (127541962): catenin (cadherin-associated protein), delta 1 [K05690]
* CTNNA2 (127547422): catenin alpha-2 isoform X1 [K05691]
* CTNNA1 (127549968): catenin alpha-1 [K05691]
* CTNNA3 (127552111): catenin alpha-3 isoform X1 [K05691]
* 127540814: actin-3 isoform X1 [K05692]
* 127542395: actin, cytoplasmic 1-like [K05692]
* 127547611: actin, cytoskeletal 4-like [K05692]
* 127551984: actin, cytoplasmic type 5 [K05692]
* ACTG1 (127560651): actin, cytoplasmic 2 [K05692]
* ACTB (127563434): actin, cytoplasmic 1 isoform X1 [K05692]
* ACTN1 (127549669): alpha-actinin-1 isoform X1 [K05699]
* ACTN4 (127556156): alpha-actinin-4 isoform X1 [K05699]
* VCL (127551902): LOW QUALITY PROTEIN: vinculin [K05700]
* TJP1 (127551324): tight junction protein ZO-1 isoform X1 [K05701]
* AFDN (127562421): afadin [K05702]
* PTK2 (127544493): focal adhesion kinase 1 isoform X1 [K05725; EC 2.7.10.2]
* VAV1 (127544858): proto-oncogene vav [K05730]
* VAV2 (127550959): guanine nucleotide exchange factor VAV2 isoform X1 [K05730]
* VAV3 (127559419): guanine nucleotide exchange factor VAV3 isoform X1 [K05730]
* ARHGAP35 (127556261): LOW QUALITY PROTEIN: rho GTPase-activating protein 35 [K05732]
* ENAH (127559535): enabled [K05746]
* CYFIP1 (127553710): cytoplasmic FMR1-interacting protein 1 [K05749]
* ABI2 (127553199): abl interactor 2 [K05751]
* BRK1 (127551897): chromosome 3 open reading frame 10 [K05752]
* WASF1 (127562088): LOW QUALITY PROTEIN: actin-binding protein WASF1 [K05753]
* ARPC5L (127550572): actin-related protein 2/3 complex subunit 5-like protein [K05754]
* ARPC5 (127562810): actin-related protein 2/3 complex subunit 5 [K05754]
* ARPC4 (127551785): actin-related protein 2/3 complex subunit 4 [K05755]
* ARPC3 (127545459): actin-related protein 2/3 complex subunit 3 [K05756]
* ARPC1B (127563333): actin-related protein 2/3 complex subunit 1B [K05757]
* ARPC1A (127563387): actin-related protein 2/3 complex subunit 1A isoform X1 [K05757]
* ARPC2 (127553115): actin-related protein 2/3 complex subunit 2 [K05758]
* PTK2B (127548792): protein-tyrosine kinase 2-beta isoform X1 [K05871; EC 2.7.10.2]
* PALS1 (127549647): MAGUK p55 subfamily member 5 [K06091]
* MPDZ (127544270): multiple PDZ domain protein [K06095]
* AMOTL2 (127554219): angiomotin like [K06104]
* PSENEN (127556100): presenilin enhancer 2 [K06170]
* NCSTN (127559702): nicastrin [K06171]
* PPP1CA (127541293): serine/threonine-protein phosphatase PP1 catalytic subunit [K06269; EC 3.1.3.16]
* PPP1CC (127545469): serine/threonine-protein phosphatase PP1 catalytic subunit [K06269; EC 3.1.3.16]
* PPP1CB (127548703): serine/threonine-protein phosphatase PP1 catalytic subunit [K06269; EC 3.1.3.16]
* VASP (127556310): vasodilator-stimulated phosphoprotein isoform X1 [K06274]
* CDH5 (127547951): cadherin-5 isoform X1 [K06533]
* YWHAE (127558846): 14-3-3 protein epsilon isoform X1 [K06630]
* MOB1A (127547317): MOB kinase activator 1A [K06685]
* 127538726: LOW QUALITY PROTEIN: disintegrin and metalloproteinase domain-containing protein 10-like [K06704; EC 3.4.24.81]
* ADAM10 (127551192): disintegrin and metalloproteinase domain-containing protein 10 [K06704; EC 3.4.24.81]
* CDH2 (127543927): cadherin-2 [K06736]
* CDH3 (127547750): cadherin 3, type 1, P-cadherin [K06796]
* CDH4 (127548984): cadherin 4, type 1, R-cadherin [K06797]
* CDH7 (127544057): cadherin 7, type 2 [K06799]
* CDH10 (127543657): cadherin 10, type 2, T2-cadherin [K06802]
* CDH11 (127547952): cadherin 11, type 2, OB-cadherin [K06803]
* CDH12 (127543654): cadherin 12, type 2, N-cadherin 2 [K06804]
* CDH18 (127543652): cadherin 18, type 2 [K06805]
* CDH19 (127544058): cadherin 19, type 2 [K06806]
* CDH20 (127543670): cadherin 20, type 2 [K06807]
* 127548678: cadherin 13, H-cadherin [K06808]
* CDH15 (127547778): cadherin 15, M-cadherin [K06809]
* CDH16 (127547938): cadherin 16, KSP-cadherin [K06810]
* CDH17 (127544286): cadherin 17, LI cadherin [K06811]
* CDH22 (127550778): cadherin 22 [K06812]
* IKBKB (127548272): inhibitor of nuclear factor kappa-B kinase subunit beta [K07209; EC 2.7.11.10]
* IKBKG (127542289): NF-kappa-B essential modulator isoform X1 [K07210]
* GJA1 (127562158): gap junction alpha-1 protein [K07372]
* DSG1 (127543920): desmoglein 1 [K07596]
* DSG2 (127546831): desmoglein 2 [K07597]
* DSG3 (127543918): desmoglein 3 [K07598]
* DSG4 (127543919): desmoglein 4 [K07599]
* DSC1 (127543924): desmocollin 1 [K07600]
* 127543922: desmocollin 2 [K07601]
* 127543921: desmocollin 3 [K07602]
* KRT9 (127558787): keratin, type I cytoskeletal 9 [K07604]
* KRT40 (127558802): keratin, type I cytoskeletal 40 [K07604]
* 127558803: keratin, type I cuticular Ha4-like [K07604]
* 127558811: keratin, type I cytoskeletal 24-like [K07604]
* 127560150: keratin, type I cytoskeletal 14 isoform X1 [K07604]
* 127560151: keratin, type I cytoskeletal 42 [K07604]
* 127560152: keratin, type I cytoskeletal 17 [K07604]
* 127560153: keratin, type I cytoskeletal 15-like [K07604]
* KRT19 (127560154): keratin, type I cytoskeletal 19 [K07604]
* KRT13 (127560155): keratin, type I cytoskeletal 13 [K07604]
* KRT36 (127560156): keratin, type I cuticular Ha6 isoform X1 [K07604]
* KRT35 (127560158): keratin, type I cuticular Ha5 [K07604]
* KRT32 (127560159): LOW QUALITY PROTEIN: keratin, type I cuticular Ha2 [K07604]
* 127560160: keratin, type I cuticular Ha8-like [K07604]
* 127560161: keratin, type I cuticular Ha1 [K07604]
* 127560162: keratin, type I cuticular Ha3-I-like [K07604]
* 127560163: keratin, type I cuticular Ha1-like [K07604]
* 127560164: keratin, type I cuticular Ha4-like [K07604]
* KRT23 (127560173): keratin, type I cytoskeletal 23 [K07604]
* KRT20 (127560174): keratin, type I cytoskeletal 20 [K07604]
* KRT10 (127560175): keratin, type I cytoskeletal 10 isoform X1 [K07604]
* 127560177: keratin, type I cytoskeletal 28-like [K07604]
* KRT27 (127560178): keratin, type I cytoskeletal 27 [K07604]
* 127560179: keratin, type I cytoskeletal 25 [K07604]
* KRT26 (127560180): keratin, type I cytoskeletal 26 [K07604]
* 127560181: keratin, type I cytoskeletal 24-like [K07604]
* 127561344: keratin, type I cuticular Ha1-like [K07604]
* KRT12 (127561352): keratin, type I cytoskeletal 12 [K07604]
* 127561353: keratin, type I cytoskeletal 24-like [K07604]
* KRT18 (127564046): LOW QUALITY PROTEIN: keratin, type I cytoskeletal 18 [K07604]
* 127538707: keratin, type II cytoskeletal 2 oral-like [K07605]
* 127538708: keratin, type II cytoskeletal 2 oral-like [K07605]
* 127538709: keratin, type II cytoskeletal 3-like [K07605]
* 127538710: keratin, type II cytoskeletal 1-like [K07605]
* 127538711: keratin, type II cytoskeletal cochleal-like [K07605]
* KRT84 (127538712): keratin, type II cuticular Hb4 [K07605]
* 127539271: keratin, type II cytoskeletal 1-like [K07605]
* 127539272: keratin, type II cytoskeletal 1-like [K07605]
* 127539273: keratin, type II cytoskeletal 1b-like isoform X1 [K07605]
* KRT3 (127539274): keratin, type II cytoskeletal 3 [K07605]
* KRT79 (127539275): keratin, type II cytoskeletal 79 [K07605]
* KRT4 (127539276): keratin, type II cytoskeletal 4 [K07605]
* KRT2 (127539456): keratin, type II cytoskeletal 2 epidermal [K07605]
* 127539458: keratin, type II cytoskeletal 5-like [K07605]
* 127539459: keratin, type II cytoskeletal 73-like [K07605]
* 127539460: keratin, type II cytoskeletal 71-like [K07605]
* KRT72 (127539461): keratin, type II cytoskeletal 72 isoform X1 [K07605]
* 127539462: keratin, type II cytoskeletal 74-like [K07605]
* KRT80 (127563958): keratin, type II cytoskeletal 80 [K07605]
* 127563996: keratin, type II cuticular Hb6 isoform X1 [K07605]
* KRT78 (127564041): keratin, type II cytoskeletal 78 [K07605]
* KRT82 (127564127): keratin, type II cuticular Hb2 [K07605]
* 127564151: keratin, type II microfibrillar, component 7C-like [K07605]
* KRT8 (127564442): keratin, type II cytoskeletal 8 [K07605]
* 127564483: keratin, type II cuticular Hb5 [K07605]
* 127564484: keratin, type II cuticular Hb3 [K07605]
* 127564485: keratin, type II cuticular Hb5-like [K07605]
* KRT7 (127564551): keratin, type II cytoskeletal 7 [K07605]
* 127564826: keratin, type II cytoskeletal 6A-like [K07605]
* 127564893: keratin, type II cytoskeletal 75-like [K07605]
* VIM (127539123): vimentin [K07606]
* DES (127553071): desmin [K07610]
* 127537819: GTPase NRas-like [K07827]
* 127537860: GTPase NRas-like [K07827]
* 127538037: ras-like protein [K07827]
* 127538119: ras-like protein [K07827]
* 127538128: LOW QUALITY PROTEIN: ras-like protein [K07827]
* 127538787: ras-like protein [K07827]
* 127538953: ras-like protein [K07827]
* 127539191: ras-like protein [K07827]
* 127539349: GTPase NRas-like [K07827]
* 127539435: ras-like protein [K07827]
* 127539441: ras protein let-60-like [K07827]
* 127541495: ras-like protein [K07827]
* 127564364: ras-like protein [K07827]
* 127564665: ras-like protein [K07827]
* KRAS (127564806): GTPase KRas isoform X1 [K07827]
* 127564858: GTPase KRas-like [K07827]
* 127564890: ras-like protein [K07827]
* 127564892: GTPase NRas-like [K07827]
* 127538788: GTPase NRas-like [K07828]
* 127538790: GTPase NRas-like [K07828]
* 127538791: GTPase NRas-like [K07828]
* 127538792: GTPase NRas-like [K07828]
* 127538794: GTPase NRas-like [K07828]
* 127541494: ras-like protein [K07828]
* NRAS (127559280): GTPase NRas [K07828]
* RRAS (127556578): ras-related protein R-Ras [K07829]
* RRAS2 (127539691): ras-related protein R-Ras2 [K07830]
* MRAS (127554241): ras-related protein M-Ras [K07831]
* RAC2 (127538176): ras-related C3 botulinum toxin substrate 2 [K07860]
* RAC3 (127560617): ras-related C3 botulinum toxin substrate 3 isoform X1 [K07861]
* LATS2 (127554755): serine/threonine-protein kinase LATS2 [K08791; EC 2.7.11.1]
* LATS1 (127562318): serine/threonine-protein kinase LATS1 [K08791; EC 2.7.11.1]
* 127539888: casein kinase I-like [K08957; EC 2.7.11.1]
* 127542567: LOW QUALITY PROTEIN: casein kinase I-like [K08957; EC 2.7.11.1]
* 127542593: casein kinase I-like [K08957; EC 2.7.11.1]
* 127542886: casein kinase I-like [K08957; EC 2.7.11.1]
* 127543249: casein kinase I-like [K08957; EC 2.7.11.1]
* CSNK1A1 (127550071): casein kinase I isoform X1 [K08957; EC 2.7.11.1]
* 127557805: casein kinase I-like [K08957; EC 2.7.11.1]
* TEAD4 (127539330): transcriptional enhancer factor TEF-3 isoform X1 [K09448]
* TEAD1 (127539858): transcriptional enhancer factor TEF-1 isoform X1 [K09448]
* TEAD3 (127561193): transcriptional enhancer factor TEF-5 [K09448]
* JUP (127560145): junction plakoglobin [K10056]
* MYO1F (127545309): unconventional myosin-If isoform X1 [K10356]
* MYO1H (127545597): unconventional myosin-Ih [K10356]
* MYO1E (127551199): unconventional myosin-Ie [K10356]
* MYO1B (127554457): unconventional myosin-Ib isoform X1 [K10356]
* MYO1C (127558844): unconventional myosin-Ic isoform X1 [K10356]
* MYO1D (127558972): unconventional myosin-Id isoform X1 [K10356]
* MYO1A (127564597): unconventional myosin-Ia [K10356]
* MYO7A (127555042): unconventional myosin-VIIa [K10359]
* 127549190: formin-like isoform X1 [K10367]
* DSP (127544194): desmoplakin isoform X1 [K10381]
* PKP1 (127562739): plakophilin-1 [K10387]
* PKP2 (127538397): plakophilin 2 [K12642]
* ERBIN (127558168): erbin isoform X1 [K12796]
* PPP1R1B (127560217): protein phosphatase 1 regulatory subunit 1B [K15494]
* YWHAZ (127544337): 14-3-3 protein zeta/delta [K16197]
* YWHAQ (127548618): 14-3-3 protein theta [K16197]
* YWHAB (127548860): 14-3-3 protein beta/alpha [K16197]
* YWHAH (127545717): 14-3-3 protein eta isoform X1 [K16198]
* YWHAG (127558652): 14-3-3 protein gamma [K16198]
* 127550018: protocadherin beta-2-like [K16494]
* 127550030: protocadherin beta-4-like [K16494]
* 127550031: protocadherin beta-1-like [K16494]
* 127546732: protocadherin gamma subfamily B [K16496]
* 127550032: protocadherin gamma subfamily C [K16497]
* PCDH11X (127543044): protocadherin-11 X-linked isoform X1 [K16498]
* PCDH10 (127540020): protocadherin-10 [K16499]
* 127553282: protocadherin-8-like [K16499]
* PCDH15 (127547005): protocadherin-15 [K16500]
* DCHS1 (127555375): LOW QUALITY PROTEIN: protocadherin-16 [K16507]
* FAT4 (127541478): protocadherin Fat 4 [K16669]
* NF2 (127545656): merlin isoform X1 [K16684]
* 127558742: merlin-like [K16684]
* WWC1 (127550173): protein KIBRA [K16685]
* SAV1 (127549750): scaffold protein salvador [K16686]
* YAP1 (127554919): transcriptional coactivator YAP1 [K16687]
* WWTR1 (127552956): WW domain-containing transcription regulator protein 1 [K16820]
* ACTR2 (127548146): actin-related protein 2 isoform X1 [K17260]
* ROCK2 (127548167): rho-associated protein kinase 2 isoform X1 [K17388; EC 2.7.11.39]
* ACTR3 (127554344): actin-related protein 3 [K18584]
* 127554901: LOW QUALITY PROTEIN: actin-related protein 3-like [K18584]
* ACTR3B (127564185): actin-related protein 3B isoform X1 [K18584]
* SHOC2 (127551579): leucine-rich repeat protein SHOC2 [K19613]
* ANKRD6 (127562001): ankyrin repeat domain-containing protein 6 [K21435]
* USH1C (127539987): harmonin [K21877]
* USH1G (127560494): Usher syndrome type-1G protein [K21878]
* TMC2 (127538535): transmembrane channel-like protein 2 [K21988]
* TMC8 (127560700): transmembrane channel-like protein 8 isoform X1 [K21988]
* TMC5 (127564913): LOW QUALITY PROTEIN: transmembrane channel-like protein 5 [K21988]
* TMC7 (127564922): transmembrane channel-like protein 7 [K21988]
* CDH26 (127548981): cadherin 26 [K22658]
* LIMA1 (127539060): LIM domain and actin-binding protein 1 isoform X1 [K23026]
* EVL (127549914): Ena/VASP-like protein [K23487]
* CTNND2 (127543634): catenin delta-2 [K23491]
* CIB2 (127552043): calcium and integrin-binding protein 2 [K23837]
* LHFPL2 (127558605): LHFPL tetraspan subfamily member 2 protein [K23893]
* PCDH19 (127542498): protocadherin-19, delta 2 [K28837]
* PKP3 (127539773): plakophilin 3 [K28841]

The pathway described above: Cadherin signaling - Antechinus flavipes (yellow-footed antechinus)
KEGG pathway afz04519
